Path2Models BMID000000142187: Benzoate degradation
Organism: Clavibacter michiganensis subsp. nebraskensis NCPPB 2581
2 reactions and 2 genes.
The model assigns no subsystems; reactions are grouped by the KEGG pathway of their KEGG reaction, so a group may be only a fragment of its pathway. Arrows are two-way because the pipeline did not curate directions.

reaction | equation | compartment | EC | gene rule | PMID
benzene,NADH:oxygene 1,2-oxidoreductase | H(+) + NADH(2-) + benzene + dioxygen <=> cis-1,2-dihydrobenzene-1,2-diol + NAD(+) | intracellular | 1.14.12.3 | CMN_RS08430 | -
(S)-3-Hydroxybutanoyl-CoA:NADP+ oxidoreductase | H(+) + acetoacetyl-CoA(4-) + NADPH <=> (S)-3-hydroxybutanoyl-CoA(4-) + NADP(+) | intracellular | 1.1.1.157, 1.1.1.35 | CMN_RS03565 | -

Genes: CMN_RS08430, CMN_RS03565